Phosphotransferase system (PTS) - Serratia symbiotica
KEGG pathway ssz02060
Organism: Serratia symbiotica (Prokaryotes > Bacteria > Enterobacteria > Serratia)
Genes are placed on KEGG's reference pathway by orthology. The organism may not use every step.
Class: Environmental Information Processing > Membrane transport

The phosphoenolpyruvate (PEP)-dependent phosphotransferase system (PTS) is a major mechanism used by bacteria for uptake of carbohydrates, particularly hexoses, hexitols, and disaccharides, where the source of energy is from PEP. The PTS consists of two general components, enzyme I (EI) and histidine phosphocarrier protein (HPr), and of membrane-bound sugar specific permeases (enzymes II). Each enzyme II (EII) complex consists of one or two hydrophobic integral membrane domains (domains C and D) and two hydrophilic domains (domains A and B). EII complexes may exist as distinct proteins or as a single multidomain protein. The PTS catalyzes the uptake of carbohydrates and their conversion into their respective phosphoesters during transport. There are four successive phosphoryl transfers in the PTS. Initial autophosphorylation of EI, using PEP as a substrate, is followed by transfer of the phosphoryl group from EI to HPr. EIIA catalyzes the self-phosphoryl transfer from HPr after which the phosphoryl group is transferred to histidine or cysteine residues of EIIB. The sugar is transported through the membrane-bound EIIC and is phosphorylated by the appropriate sugar-specific EIIB.

[Interactions and regulation (reference wiring, genes placed by orthology)]
* ptsI activates ptsH by phosphorylation.
* ptsH activates ptsG and nagE by phosphorylation.
* ptsG is linked to D-Glucose 6-phosphate (relation type not given).
* nagE is linked to N-Acetyl-D-glucosamine 6-phosphate (relation type not given).
* ptsI activates fruB/ptsH by phosphorylation.
* fruB/ptsH activates fruA by phosphorylation.
* D-Glucose is linked to ptsG (relation type not given).
* fruK is linked to beta-D-Fructose 1,6-bisphosphate (relation type not given).
* N-Acetyl-D-glucosamine is linked to nagE (relation type not given).
* Nitrogen is linked to ptsN (relation type not given).

[Genes]
* ptsI (SCc_311): phosphotransferase system (PTS) enzyme I [K08483; EC 2.7.3.9]
* ptsH (SCc_312): histidine-containing phosphocarrier protein of the phosphotransferase system (PTS) [K02784]
* ptsG (SCc_442): fused glucose-specific PTS enzymes: IIBcomponent, IIC component [K02779; EC 2.7.1.199]
* nagE (SCc_268): used N-acetyl glucosamine specific PTS enzymes: IIC component, IIB component, IIA component [K02804; EC 2.7.1.193]
* fruB (SCc_620): fused fructose-specific PTS enzymes [K11183; EC 2.7.1.202]
* fruA (SCc_622): fused fructose-specific PTS enzymes [K02770; EC 2.7.1.202]
* fruK (SCc_621): 1-phosphofructokinase [K00882; EC 2.7.1.56]
* ptsN (SCc_614): PTS system, nitrogen regulatory IIA component [K02806; EC 2.7.1.-]
